# Redox homeostasis > ascorbate-based redox regulation > ascorbate metabolism > L-galactose biosynthesis pathway > phosphomannomutase (PMM)

Organism: Beta vulgaris
Source: MapMan bin assignment (PLAZA 5.0)

Genes assigned to this bin (2):
- EL10Ac1g02076
- EL10Ac7g16340

Identifier: 10.5.6.1.2
Parent bin: Redox homeostasis > ascorbate-based redox regulation > ascorbate metabolism > L-galactose biosynthesis pathway
